Organism: Blautia pseudococcoides. Proteins placed by automatic annotation (unreviewed entries).

Member: ribonucleoside-diphosphate reductase (EC 1.17.4.1). Genes: A4V09_03080 (A0A1C7I5F5), A4V09_03085 (A0A1C7IFN2)
  a 2'-deoxyribonucleoside 5'-diphosphate + [thioredoxin]-disulfide + H2O = a ribonucleoside 5'-diphosphate + [thioredoxin]-dithiol [RHEA:23252]

Pathway: DNA replication (genetic information processing) in Blautia pseudococcoides.
